Pathway: Phenylalanine metabolism - Pseudoxanthomonas sp. SE1
KEGG pathway psse00360
Organism: Pseudoxanthomonas sp. SE1 (Prokaryotes > Bacteria > other Gammaproteobacteria > Pseudoxanthomonas)
Projected from a reference pathway through KEGG orthologs, so not all of it need apply to this organism.
Only part of this genome's gene assignments is listed here.
Class: Metabolism > Amino acid metabolism

Reactions
  2-Hydroxy-2,4-pentadienoate => 4-Hydroxy-2-oxopentanoate. 2-Hydroxy-2,4-pentadienoate + H2O <=> 4-Hydroxy-2-oxopentanoate (R02601, EC 4.2.1.80). Catalysed by 2-keto-4-pentenoate hydratase: OY559_02830.
  Phenylpyruvate <=> L-Phenylalanine. L-Phenylalanine + 2-Oxoglutarate <=> Phenylpyruvate + L-Glutamate (R00694, EC 2.6.1.1, 2.6.1.57, 2.6.1.9). Catalysed by aspartate aminotransferase: OY559_14620; histidinol-phosphate aminotransferase: hisC (OY559_08185); aromatic-amino-acid transaminase: OY559_11735.
  D-Phenylalanine => Phenylpyruvate. D-Phenylalanine + H2O + Quinone <=> Phenylpyruvate + Ammonia + Hydroquinone (R01374, EC 1.4.5.1). Catalysed by D-amino-acid dehydrogenase: OY559_13820.
  Phenylpyruvate => 2-Hydroxyphenylacetate. Phenylpyruvate + Oxygen <=> 2-Hydroxyphenylacetate + CO2 (R01372, EC 1.13.11.27). Catalysed by 4-hydroxyphenylpyruvate dioxygenase: hppD (OY559_03175).
  2-Phenylacetamide => Phenylacetic acid. 2-Phenylacetamide + H2O <=> Phenylacetic acid + Ammonia (R02540, EC 3.5.1.4). Catalysed by amidase: OY559_14645.
  L-Phenylalanine => 2-Phenylacetamide. L-Phenylalanine + Oxygen <=> 2-Phenylacetamide + CO2 (R00698, EC 1.11.1.21). Catalysed by catalase-peroxidase: katG (OY559_13330).
  L-Phenylalanine => L-Tyrosine. Tetrahydrobiopterin + L-Phenylalanine + Oxygen <=> Dihydrobiopterin + L-Tyrosine + H2O (R01795, EC 1.14.16.1). Catalysed by phenylalanine-4-hydroxylase: phhA (OY559_00145).
